Pathway: Valine, leucine and isoleucine degradation - Rhizobium tropici
KEGG pathway rtr00280
Organism: Rhizobium tropici (Prokaryotes > Bacteria > Alphaproteobacteria > Rhizobium)
The steps and any description are KEGG's general ones. This genome's genes are matched to them by orthology.
Class: Metabolism > Amino acid metabolism

Propanoyl-CoA metabolism, propanoyl-CoA => succinyl-CoA (module M00741, complete in this genome)
(1) Propanoyl-CoA => (S)-Methylmalonyl-CoA. ATP + Propanoyl-CoA + HCO3- <=> ADP + Orthophosphate + (S)-Methylmalonyl-CoA (R01859, EC 6.4.1.3). Catalysed by propionyl-CoA carboxylase alpha subunit: RTCIAT899_CH09515; propionyl-CoA carboxylase beta subunit: RTCIAT899_CH09550.
(2) (S)-Methylmalonyl-CoA <=> (R)-Methylmalonyl-CoA. (R)-Methylmalonyl-CoA <=> (S)-Methylmalonyl-CoA (R02765, EC 5.1.99.1). Catalysed by methylmalonyl-CoA/ethylmalonyl-CoA epimerase: mce (RTCIAT899_CH06970).
(3) (R)-Methylmalonyl-CoA <=> Succinyl-CoA (R00833, EC 5.4.99.2). Catalysed by methylmalonyl-CoA mutase: RTCIAT899_CH05090, RTCIAT899_CH05095.

Leucine degradation, leucine => acetoacetate + acetyl-CoA (module M00036, partly present)
(1) L-Leucine <=> 4-Methyl-2-oxopentanoate. L-Leucine + 2-Oxoglutarate <=> 4-Methyl-2-oxopentanoate + L-Glutamate (R01090, EC 2.6.1.42). Catalysed by branched-chain amino acid aminotransferase: RTCIAT899_CH05165, ilvE (RTCIAT899_CH15015).
(2) 4-Methyl-2-oxopentanoate + Enzyme N6-(lipoyl)lysine => [Dihydrolipoyllysine-residue (2-methylpropanoyl)transferase] S-(3-methylbutanoyl)dihydrolipoyllysine. 4-Methyl-2-oxopentanoate + Thiamin diphosphate <=> 3-Methyl-1-hydroxybutyl-ThPP + CO2 (R07601, EC 1.2.4.4). Catalysed by 2-oxoisovalerate dehydrogenase E1 component: RTCIAT899_CH13570, RTCIAT899_PC02375. Then: 3-Methyl-1-hydroxybutyl-ThPP + Enzyme N6-(lipoyl)lysine <=> [Dihydrolipoyllysine-residue (2-methylpropanoyl)transferase] S-(3-methylbutanoyl)dihydrolipoyllysine + Thiamin diphosphate (R07602, EC 1.2.4.4). Catalysed by 2-oxoisovalerate dehydrogenase E1 component: RTCIAT899_CH13570, RTCIAT899_PC02375.
(3) [Dihydrolipoyllysine-residue (2-methylpropanoyl)transferase] S-(3-methylbutanoyl)dihydrolipoyllysine => 3-Methylbutanoyl-CoA + Enzyme N6-(dihydrolipoyl)lysine. Reaction R04097. No gene is listed for this step.
(4) Enzyme N6-(dihydrolipoyl)lysine => Enzyme N6-(lipoyl)lysine. Enzyme N6-(dihydrolipoyl)lysine + NAD+ <=> Enzyme N6-(lipoyl)lysine + NADH + H+ (R07618, EC 1.8.1.4). Catalysed by dihydrolipoyl dehydrogenase: RTCIAT899_CH08615, RTCIAT899_CH16795.
(5) From the product of step 3: 3-Methylbutanoyl-CoA => 3-Methylcrotonyl-CoA. 3-Methylbutanoyl-CoA + FAD <=> 3-Methylcrotonyl-CoA + FADH2 (R04095, EC 1.3.8.4, 1.3.8.7). Catalysed by acyl-CoA dehydrogenase: RTCIAT899_CH14275, RTCIAT899_CH17835, RTCIAT899_PC04730; isovaleryl-CoA dehydrogenase: RTCIAT899_CH05040.
(6) 3-Methylcrotonyl-CoA => 3-Methylglutaconyl-CoA. ATP + 3-Methylcrotonyl-CoA + HCO3- <=> ADP + Orthophosphate + 3-Methylglutaconyl-CoA (R04138, EC 6.4.1.4). Catalysed by 3-methylcrotonyl-CoA carboxylase alpha subunit: RTCIAT899_CH05055; 3-methylcrotonyl-CoA carboxylase beta subunit: RTCIAT899_CH05045.
(7) 3-Methylglutaconyl-CoA <=> (S)-3-Hydroxy-3-methylglutaryl-CoA. (S)-3-Hydroxy-3-methylglutaryl-CoA <=> 3-Methylglutaconyl-CoA + H2O (R02085, EC 4.2.1.18). Catalysed by methylglutaconyl-CoA hydratase: RTCIAT899_CH05065.
(8) (S)-3-Hydroxy-3-methylglutaryl-CoA => Acetoacetate. (S)-3-Hydroxy-3-methylglutaryl-CoA <=> Acetyl-CoA + Acetoacetate (R01360, EC 4.1.3.4). Catalysed by hydroxymethylglutaryl-CoA lyase: RTCIAT899_CH05060.

Further reactions
3-Methyl-2-oxobutanoic acid + Thiamin diphosphate => 2-Methyl-1-hydroxypropyl-ThPP. 3-Methyl-2-oxobutanoic acid + Thiamin diphosphate <=> 2-Methyl-1-hydroxypropyl-ThPP + CO2 (R07599, EC 1.2.4.4). Catalysed by 2-oxoisovalerate dehydrogenase E1 component: RTCIAT899_CH13570, RTCIAT899_PC02375.
2-Methyl-1-hydroxypropyl-ThPP + Enzyme N6-(lipoyl)lysine <=> [Dihydrolipoyllysine-residue (2-methylpropanoyl)transferase] S-(2-methylpropanoyl)dihydrolipoyllysine + Thiamin diphosphate (R07600, EC 1.2.4.4). Catalysed by 2-oxoisovalerate dehydrogenase E1 component: RTCIAT899_CH13570, RTCIAT899_PC02375.
(S)-3-Methyl-2-oxopentanoic acid + Thiamin diphosphate => 2-Methyl-1-hydroxybutyl-ThPP. (S)-3-Methyl-2-oxopentanoic acid + Thiamin diphosphate <=> 2-Methyl-1-hydroxybutyl-ThPP + CO2 (R07603, EC 1.2.4.4). Catalysed by 2-oxoisovalerate dehydrogenase E1 component: RTCIAT899_CH13570, RTCIAT899_PC02375.
Enzyme N6-(lipoyl)lysine + 2-Methyl-1-hydroxybutyl-ThPP => [Dihydrolipoyllysine-residue (2-methylpropanoyl)transferase] S-(2-methylbutanoyl)dihydrolipoyllysine + Thiamin diphosphate. 2-Methyl-1-hydroxybutyl-ThPP + Enzyme N6-(lipoyl)lysine <=> [Dihydrolipoyllysine-residue (2-methylpropanoyl)transferase] S-(2-methylbutanoyl)dihydrolipoyllysine + Thiamin diphosphate (R07604, EC 1.2.4.4). Catalysed by 2-oxoisovalerate dehydrogenase E1 component: RTCIAT899_CH13570, RTCIAT899_PC02375.
(S)-2-Methylbutanoyl-CoA => 2-Methylbut-2-enoyl-CoA. (S)-2-Methylbutanoyl-CoA + Acceptor <=> 2-Methylbut-2-enoyl-CoA + Reduced acceptor (R03172, EC 1.3.8.7). Catalysed by acyl-CoA dehydrogenase: RTCIAT899_CH14275, RTCIAT899_CH17835, RTCIAT899_PC04730.
2-Methylbut-2-enoyl-CoA => (2S,3S)-3-Hydroxy-2-methylbutanoyl-CoA. (2S,3S)-3-Hydroxy-2-methylbutanoyl-CoA <=> 2-Methylbut-2-enoyl-CoA + H2O (R04204, EC 4.2.1.17). Catalysed by enoyl-CoA hydratase: RTCIAT899_CH02205; 3-hydroxyacyl-CoA dehydrogenase / enoyl-CoA hydratase / 3-hydroxybutyryl-CoA epimerase: RTCIAT899_CH03060.
(2S,3S)-3-Hydroxy-2-methylbutanoyl-CoA <=> 2-Methylacetoacetyl-CoA. (2S,3S)-3-Hydroxy-2-methylbutanoyl-CoA + NAD+ <=> 2-Methylacetoacetyl-CoA + NADH + H+ (R04203, EC 1.1.1.35). Catalysed by 3-hydroxyacyl-CoA dehydrogenase / enoyl-CoA hydratase / 3-hydroxybutyryl-CoA epimerase: RTCIAT899_CH03060.
Acetyl-CoA <=> Acetoacetyl-CoA. 2 Acetyl-CoA <=> CoA + Acetoacetyl-CoA (R00238, EC 2.3.1.9). Catalysed by acetyl-CoA C-acetyltransferase: RTCIAT899_CH03055, RTCIAT899_CH17580, RTCIAT899_CH18015, RTCIAT899_PB01930.
2-Methylpropanoyl-CoA => 2-Methylprop-2-enoyl-CoA. 2-Methylpropanoyl-CoA + Acceptor <=> 2-Methylprop-2-enoyl-CoA + Reduced acceptor (R02661, EC 1.3.8.7). Catalysed by acyl-CoA dehydrogenase: RTCIAT899_CH14275, RTCIAT899_CH17835, RTCIAT899_PC04730.
2-Methylprop-2-enoyl-CoA => (S)-3-Hydroxyisobutyryl-CoA. 2-Methylprop-2-enoyl-CoA + H2O <=> (S)-3-Hydroxyisobutyryl-CoA (R04224, EC 4.2.1.17). Catalysed by enoyl-CoA hydratase: RTCIAT899_CH02205; 3-hydroxyacyl-CoA dehydrogenase / enoyl-CoA hydratase / 3-hydroxybutyryl-CoA epimerase: RTCIAT899_CH03060.
(S)-3-Hydroxyisobutyrate <=> (S)-Methylmalonate semialdehyde. (S)-3-Hydroxyisobutyrate + NAD+ <=> (S)-Methylmalonate semialdehyde + NADH + H+ (R05066, EC 1.1.1.31). Catalysed by 3-hydroxyisobutyrate dehydrogenase: mmsB (RTCIAT899_CH03135), RTCIAT899_CH15005.
(S)-Methylmalonate semialdehyde => Methylmalonate. (S)-Methylmalonate semialdehyde + NAD+ + H2O <=> Methylmalonate + NADH + H+ (R03869, EC 1.2.1.3). Catalysed by aldehyde dehydrogenase (NAD+): RTCIAT899_PC00075, RTCIAT899_PC01250, RTCIAT899_PC06200, RTCIAT899_PC08335.
3-Methylcrotonyl-CoA <=> 3-Hydroxyisovaleryl-CoA. 3-Hydroxyisovaleryl-CoA <=> 3-Methylcrotonyl-CoA + H2O (R04137, EC 4.2.1.17). Catalysed by enoyl-CoA hydratase: RTCIAT899_CH02205; 3-hydroxyacyl-CoA dehydrogenase / enoyl-CoA hydratase / 3-hydroxybutyryl-CoA epimerase: RTCIAT899_CH03060.
Acetoacetate <=> Acetoacetyl-CoA. Succinyl-CoA + Acetoacetate <=> Succinate + Acetoacetyl-CoA (R00410, EC 2.8.3.5). Catalysed by 3-oxoacid CoA-transferase subunit A: RTCIAT899_PB01920; 3-oxoacid CoA-transferase subunit B: RTCIAT899_PB01925.
Acetoacetate => Acetoacetyl-CoA. ATP + Acetoacetate + CoA <=> AMP + Diphosphate + Acetoacetyl-CoA (R01357, EC 6.2.1.16). Catalysed by acetoacetyl-CoA synthetase: RTCIAT899_CH03590, RTCIAT899_PC02955.
L-Valine <=> 3-Methyl-2-oxobutanoic acid. L-Valine + 2-Oxoglutarate <=> 3-Methyl-2-oxobutanoic acid + L-Glutamate (R01214, EC 2.6.1.42). Catalysed by branched-chain amino acid aminotransferase: RTCIAT899_CH05165, ilvE.
2-Methyl-3-oxopropanoate => Propanoyl-CoA. 2-Methyl-3-oxopropanoate + CoA + NAD+ <=> Propanoyl-CoA + CO2 + NADH + H+ (R00922, EC 1.2.1.27). Catalysed by malonate-semialdehyde dehydrogenase (acetylating) / methylmalonate-semialdehyde dehydrogenase: mmsA (RTCIAT899_CH03650).
L-Isoleucine <=> (S)-3-Methyl-2-oxopentanoic acid. L-Isoleucine + 2-Oxoglutarate <=> (S)-3-Methyl-2-oxopentanoic acid + L-Glutamate (R02199, EC 2.6.1.42). Catalysed by branched-chain amino acid aminotransferase: RTCIAT899_CH05165, ilvE.
L-3-Aminoisobutanoate <=> (S)-Methylmalonate semialdehyde. L-Alanine + (S)-Methylmalonate semialdehyde <=> Pyruvate + L-3-Aminoisobutanoate (R04187, EC 2.6.1.18). Catalysed by beta-alanine--pyruvate transaminase: RTCIAT899_CH13040.
L-3-Aminoisobutanoate <=> (S)-Methylmalonate semialdehyde. L-3-Aminoisobutanoate + 2-Oxoglutarate <=> (S)-Methylmalonate semialdehyde + L-Glutamate (R04188, EC 2.6.1.22). Catalysed by 4-aminobutyrate aminotransferase / (S)-3-amino-2-methylpropionate transaminase / 5-aminovalerate transaminase: RTCIAT899_CH17390.

Other genes on the map
RTCIAT899_PA00635: putative 6-phosphogluconate dehydrogenase

Modules complete in this genome
Propanoyl-CoA metabolism, propanoyl-CoA => succinyl-CoA (M00741)
